Pantothenate and CoA biosynthesis in Aspergillus oryzae
Subsystem of pAo_draft (panAsp-GEM), a genome-scale metabolic model of Aspergillus oryzae. It holds 5 reactions and 5 genes.

1. pyruvate:pyruvate acetaldehydetransferase (decarboxylating);, EC 2.2.1.6
   2 pyruvate → CO2 + (S)-2-Acetolactate  (cytoplasm)
   Genes: cluster_6325
   Note: Added from OtherAsp via addRxnsAndMets()

2. L-aspartate 1-carboxy-lyase (beta-alanine-forming), EC 4.1.1.11, 4.1.1.15
   L-aspartate ⇌ beta-alanine + CO2  (cytoplasm)
   Genes: cluster_2823
   Note: Added from OtherAsp via addRxnsAndMets()

3. (R)-pantoate:NADP+ 2-oxidoreductase, EC 1.1.1.169
   (R)-pantoate + NADP(+) ⇌ 2-dehydropantoate + hydrogen + NADPH  (cytoplasm)
   Genes: cluster_13721
   Note: Added from OtherAsp via addRxnsAndMets()

4. spermidine:oxygen oxidoreductase (spermidine-forming), EC 1.5.3.16, 1.5.3.17
   H2O + oxygen + spermine → hydrogen peroxide + spermidine + 3-aminopropanal  (extracellular)
   Genes: cluster_1766
   Note: Added from OtherAsp via addRxnsAndMets()

5. L-Valine:2-oxoglutarate aminotransferase, EC 2.6.1.6, 2.6.1.42
   2-oxoglutarate + L-valine ⇌ L-glutamate + (R)-3-methyl-2-oxobutanoate  (peroxisome)
   Genes: cluster_11293
   Note: Added from OtherAsp via addRxnsAndMets()

Genes: cluster_6325, cluster_2823, cluster_13721, cluster_1766, cluster_11293